A KEGG organism pathway
Organism: Synechococcus elongatus PCC 7942 = FACHB-805 (Prokaryotes > Bacteria > Cyanobacteriota > Synechococcus)
The steps and any description are KEGG's general ones. This genome's genes are matched to them by orthology.

Reaction sequence 1
Step 1: D-Glucose 1-phosphate => dTDP-glucose. dTTP + D-Glucose 1-phosphate <=> Diphosphate + dTDP-glucose (R02328, EC 2.7.7.24). Catalysed by glucose-1-phosphate thymidylyltransferase: Synpcc7942_2101.
Step 2: dTDP-glucose => dTDP-4-oxo-6-deoxy-D-glucose. dTDP-glucose <=> dTDP-4-oxo-6-deoxy-D-glucose + H2O (R06513, EC 4.2.1.46). Catalysed by dTDP-glucose 4,6-dehydratase: Synpcc7942_2100.
Step 3: dTDP-4-oxo-6-deoxy-D-glucose <=> dTDP-4-dehydro-beta-L-rhamnose (R06514, EC 5.1.3.13). Catalysed by dTDP-4-dehydrorhamnose 3,5-epimerase: Synpcc7942_0058, Synpcc7942_2098.
Step 4: dTDP-4-dehydro-beta-L-rhamnose => dTDP-L-rhamnose. dTDP-L-rhamnose + NADP+ <=> dTDP-4-dehydro-beta-L-rhamnose + NADPH + H+ (R02777, EC 1.1.1.133). Catalysed by dTDP-4-dehydrorhamnose reductase: Synpcc7942_2099.

Reaction sequence 2
Step 1: D-Fructose 6-phosphate => D-Mannose 6-phosphate. D-Mannose 6-phosphate <=> D-Fructose 6-phosphate (R00772, EC 5.3.1.8). Catalysed by mannose-1-phosphate guanylyltransferase / mannose-6-phosphate isomerase: Synpcc7942_1608.
Step 2: D-Mannose 6-phosphate <=> D-Mannose 1-phosphate (R01818, EC 5.4.2.8). Catalysed by mannose-1-phosphate guanylyltransferase / phosphomannomutase: Synpcc7942_0498.
Step 3: D-Mannose 1-phosphate <=> GDP-mannose. GTP + D-Mannose 1-phosphate <=> Diphosphate + GDP-mannose (R00885, EC 2.7.7.13). Catalysed by mannose-1-phosphate guanylyltransferase / mannose-6-phosphate isomerase: Synpcc7942_1608.
Step 4: GDP-mannose => GDP-4-dehydro-6-deoxy-D-mannose. GDP-mannose <=> GDP-4-dehydro-6-deoxy-D-mannose + H2O (R00888, EC 4.2.1.47). Catalysed by GDPmannose 4,6-dehydratase: Synpcc7942_1342.
Step 5: GDP-4-dehydro-6-deoxy-D-mannose => GDP-4-amino-4,6-dideoxy-alpha-D-mannose. GDP-4-amino-4,6-dideoxy-alpha-D-mannose + 2-Oxoglutarate <=> GDP-4-dehydro-6-deoxy-D-mannose + L-Glutamate (R10460, EC 2.6.1.102). Catalysed by perosamine synthetase: Synpcc7942_0056.

Reaction sequence 3 (genes listed for only part of it)
Step 1: D-Glucose 1-phosphate <=> CDP-glucose. CTP + D-Glucose 1-phosphate <=> Diphosphate + CDP-glucose (R00956, EC 2.7.7.33). Catalysed by glucose-1-phosphate cytidylyltransferase: Synpcc7942_0062.
Step 2: CDP-glucose => CDP-4-dehydro-6-deoxy-D-glucose. CDP-glucose <=> CDP-4-dehydro-6-deoxy-D-glucose + H2O (R02426, EC 4.2.1.45). Catalysed by CDP-glucose 4,6-dehydratase: Synpcc7942_0061.
Step 3: CDP-4-dehydro-6-deoxy-D-glucose => CDP-4-dehydro-3,6-dideoxy-D-glucose. Reaction R03391 or R03392. No gene is listed for this step.
Step 4: CDP-4-dehydro-3,6-dideoxy-D-glucose => CDP-abequose. Reaction R08711. No gene is listed for this step.

Further reactions
  UDP-glucose => UDP-glucuronate. UDP-glucose + H2O + 2 NAD+ <=> UDP-glucuronate + 2 NADH + 2 H+ (R00286, EC 1.1.1.22). Catalysed by UDPglucose 6-dehydrogenase: Synpcc7942_0973.
  GDP-4-dehydro-6-deoxy-D-mannose => GDP-L-fucose. GDP-L-fucose + NADP+ <=> GDP-4-dehydro-6-deoxy-D-mannose + NADPH + H+ (R05692, EC 1.1.1.271). Catalysed by GDP-L-fucose synthase: Synpcc7942_1700.
  UDP-N-acetyl-alpha-D-glucosamine <=> UDP-N-acetyl-D-mannosamine (R00420, EC 5.1.3.14). Catalysed by UDP-N-acetylglucosamine 2-epimerase (non-hydrolysing): Synpcc7942_0552.
  N-Acetyl-alpha-D-glucosamine 1-phosphate => UDP-N-acetyl-alpha-D-glucosamine. UTP + N-Acetyl-alpha-D-glucosamine 1-phosphate <=> Diphosphate + UDP-N-acetyl-alpha-D-glucosamine (R00416, EC 2.7.7.23). Catalysed by bifunctional UDP-N-acetylglucosamine pyrophosphorylase / glucosamine-1-phosphate N-acetyltransferase: Synpcc7942_0288.

Other genes on the map
  Synpcc7942_0320: UDP-galactose 4-epimerase [K01784; EC 5.1.3.2]

Compounds on the reference map, across all species
UDP-glucose; UDP-N-acetyl-alpha-D-glucosamine; UDP-alpha-D-galactose; D-Fructose 6-phosphate; GDP-mannose; D-Glucose 1-phosphate; CMP-N-acetylneuraminate; UDP-glucuronate; UDP-N-acetyl-D-galactosamine; N-Acetylneuraminate; D-Mannose 6-phosphate; GDP-L-fucose; CDP-glucose; UDP-D-galacturonate; D-Mannose 1-phosphate; N-Acetyl-D-mannosamine; dTDP-4-dehydro-beta-L-rhamnose; dTDP-glucose; UDP-N-acetyl-D-mannosamine; CDP-4-dehydro-6-deoxy-D-glucose; GDP-4-dehydro-6-deoxy-D-mannose; CDP-abequose; UDP-L-iduronate; GDP-6-deoxy-D-talose; GDP-6-deoxy-D-mannose; dTDP-6-deoxy-beta-L-talose; dTDP-L-rhamnose; CDP-3,6-dideoxy-D-glucose; CDP-3,6-dideoxy-D-mannose; UDP-alpha-D-galactofuranose; dTDP-4-amino-4,6-dideoxy-D-glucose; CDP-4-dehydro-3,6-dideoxy-D-glucose; dTDP-4-amino-4,6-dideoxy-D-galactose; N-Acetyl-alpha-D-glucosamine 1-phosphate; UDP-N-acetyl-2-amino-2-deoxy-D-glucuronate; UDP-2-acetamido-4-dehydro-2,6-dideoxyglucose; UDP-2-acetamido-4-amino-2,4,6-trideoxy-alpha-D-glucose; dTDP-4-acetamido-4,6-dideoxy-D-glucose; UDP-N-acetyl-D-mannosaminouronate; dTDP-D-fucose; dTDP-4-oxo-6-deoxy-D-glucose; dTDP-3-oxo-6-deoxy-D-glucose; dTDP-3-amino-3,6-dideoxy-D-glucose; UDP-N-acetyl-D-galactosaminuronic acid; CDP-4-dehydro-3,6-dideoxy-D-glucose epimer; CDP-ascarylose; UDP-2,3-diacetamido-2,3-dideoxy-alpha-D-glucuronate; UDP-2,3-diacetamido-2,3-dideoxy-alpha-D-mannuronate; UDP-2-acetamido-2,6-dideoxy-beta-L-arabino-hexos-4-ulose; dTDP-3-amino-3,6-dideoxy-alpha-D-galactopyranose; dTDP-3-dehydro-6-deoxy-alpha-D-galactopyranose; UDP-4-amino-4,6-dideoxy-N-acetyl-beta-L-altrosamine; UDP-2,4-bis(acetamido)-2,4,6-trideoxy-beta-L-altropyranose; 2,4-Bis(acetamido)-2,4,6-trideoxy-beta-L-altropyranose; Pseudaminic acid; CMP-pseudaminic acid; dTDP-3-acetamido-3,6-dideoxy-alpha-D-galactopyranose; UDP-2-acetamido-3-amino-2,3-dideoxy-alpha-D-glucuronate; UDP-2-acetamido-2-deoxy-alpha-D-ribo-hex-3-uluronate; dTDP-4-acetamido-4,6-dideoxy-alpha-D-galactose; GDP-4-dehydro-3,6-dideoxy-alpha-D-mannose; GDP-beta-L-colitose; GDP-4-amino-4,6-dideoxy-alpha-D-mannose; GDP-4-acetamido-4,6-dideoxy-alpha-D-mannose; dTDP-alpha-D-fucofuranose; UDP-2-acetamido-2,6-dideoxy-beta-L-talose; UDP-2-acetamido-2,6-dideoxy-beta-L-lyxo-4-hexulose; UDP-N-acetyl-beta-L-fucosamine; UDP-2-acetamido-2-deoxy-alpha-D-galacturonamide; UDP-2,3-dideoxy-2-acetamido-3-acetamidino-alpha-D-mannuronic acid; UDP-2-acetamido-4-(D-alanylamino)-2,4,6-trideoxy-alpha-D-glucopyranose; UDP-2-acetamido-4-(D-alanylamino)-2,4,6-trideoxy-alpha-D-mannopyranose; 2-Acetamido-4-(D-alanylamino)-2,4,6-trideoxy-D-mannopyranose; 5-N-Acetyl-7-N-(D-alanyl)-legionaminic acid; CMP-5-N-acetyl-7-N-(D-alanyl)-legionaminic acid; UDP-2,4-diacetamido-2,4,6-trideoxy-beta-L-idose; UDP-2,4-diacetamido-2,4,6-trideoxy-beta-L-gulose; 2,4-Diacetamido-2,4,6-trideoxy-beta-L-gulose; 5,7-Diacetamido-3,5,7,9-tetradeoxy-L-glycero-D-galacto-non-2-ulosonic acid; CMP-5,7-diacetamido-3,5,7,9-tetradeoxy-L-glycero-D-galacto-non-2-ulosonic acid; dTDP-3-acetamido-3,6-dideoxy-alpha-D-glucose; UDP-2-acetamido-2,6-dideoxy-beta-L-mannose; UDP-2-acetamido-2,6-dideoxy-beta-L-glucose; UDP-2-acetamido-2,6-dideoxy-alpha-D-galactose; UDP-2-acetamido-2,6-dideoxy-alpha-D-glucose; UDP-2,6-dideoxy-2-acetamidino-beta-L-galactose; UDP-4-amino-4,6-dideoxy-N-acetyl-beta-L-idosamine; GDP-N-formyl-alpha-D-perosamine; UDP-2-acetamido-4-amino-2,4,6-trideoxy-D-galactose; UDP-2-acetamido-2-deoxy-L-altruronic acid

The pathway described above: O-Antigen nucleotide sugar biosynthesis - Synechococcus elongatus PCC 7942 = FACHB-805
KEGG pathway syf00541
Class: Metabolism > Glycan biosynthesis and metabolism

The O-antigen is a repetitive glycan polymer with a repeat unit of two to six sugar residues, and comprises the outermost and immunogenic domain of the lipopolysaccharide (map00540). Most of the sugar residues are derived from nucleotide sugars and the genes for their biosynthesis seem to be well conserved among Gram-negative bacterial species. They include UDP-sugars synthesized from Glc-1P via UDP-Glc or from GlcNAc-1P via UDP-GlcNAc, GDP-sugars synthesized from Fru-6P via GDP-Man, and dTDP-sugars and CDP-sugars synthesized from Glc-1P via dTDP-Glc and CDP-Glc, respectively. CMP-sugars are also synthesized from UDP-GlcNAc. The O-antigen nucleotide sugar biosynthesis genes often form gene clusters with glycosyltransferase genes and other processing genes such as for translocation and polymerization.

Modules complete in this genome
  CMP-KDO biosynthesis, ribulose-5P => CMP-KDO (M00063)
  dTDP-L-Rha biosynthesis, Glc-1P => dTDP-L-Rha (M00793)
  GDP-L-Fuc biosynthesis, GDP-Man => GDP-L-Fuc (M01016)
  GDP-D-Rha4N biosynthesis, Fru-6P => GDP-D-Rha4N (M01006)

Related pathways
  Amino sugar and nucleotide sugar metabolism
